# Pantothenate and CoA biosynthesis - Halosquirtibacter xylanolyticus
KEGG pathway hxy00770
Organism: Halosquirtibacter xylanolyticus (Prokaryotes > Bacteria > Bacteroidota > Halosquirtibacter)
The steps and any description are KEGG's general ones. This genome's genes are matched to them by orthology.
Only part of this genome's gene assignments is listed here.
Class: Metabolism > Metabolism of cofactors and vitamins

## Reactions
- 3-Methyl-2-oxobutanoic acid => 2-Dehydropantoate. 5,10-Methylenetetrahydrofolate + 3-Methyl-2-oxobutanoic acid + H2O <=> Tetrahydrofolate + 2-Dehydropantoate (R01226, EC 2.1.2.11). Catalysed by 3-methyl-2-oxobutanoate hydroxymethyltransferase: panB (K5X82_06980).
- Pantetheine 4'-phosphate <=> Dephospho-CoA. ATP + Pantetheine 4'-phosphate <=> Diphosphate + Dephospho-CoA (R03035, EC 2.7.7.3). Catalysed by pantetheine-phosphate adenylyltransferase: coaD (K5X82_15295).
- (R)-Pantoate + beta-Alanine => Pantothenate. ATP + (R)-Pantoate + beta-Alanine <=> AMP + Diphosphate + Pantothenate (R02473, EC 6.3.2.1). Catalysed by pantoate--beta-alanine ligase: panC (K5X82_11425).
- Dephospho-CoA => CoA. ATP + Dephospho-CoA <=> ADP + CoA (R00130, EC 2.7.1.24). Catalysed by dephospho-CoA kinase: coaE (K5X82_02525).
- Pyruvate => (S)-2-Acetolactate. (S)-2-Acetolactate + CO2 <=> 2 Pyruvate (R00226, EC 2.2.1.6). Catalysed by acetolactate synthase I/II/III large subunit: ilvB (K5X82_05925); acetolactate synthase I/III small subunit: ilvN (K5X82_05920).
- (S)-2-Acetolactate => (R)-2,3-Dihydroxy-3-methylbutanoate. (R)-2,3-Dihydroxy-3-methylbutanoate + NADP+ <=> (S)-2-Acetolactate + NADPH + H+ (R04439, EC 1.1.1.86). Catalysed by ketol-acid reductoisomerase: ilvC (K5X82_05915).
- (R)-2,3-Dihydroxy-3-methylbutanoate => 3-Methyl-2-oxobutanoic acid. (R)-2,3-Dihydroxy-3-methylbutanoate <=> 3-Methyl-2-oxobutanoic acid + H2O (R04441, EC 4.2.1.9). Catalysed by dihydroxy-acid dehydratase: ilvD (K5X82_05930).

## Modules complete in this genome
- Valine/isoleucine biosynthesis, pyruvate => valine / 2-oxobutanoate => isoleucine (M00019)
